Toluene degradation - Pusillimonas sp. T7-7
KEGG pathway put00623
Organism: Pusillimonas sp. T7-7 (Prokaryotes > Bacteria > Betaproteobacteria > Pusillimonas)
The steps and any description are KEGG's general ones. This genome's genes are matched to them by orthology.
Only part of this genome's gene assignments is listed here.
Class: Metabolism > Xenobiotics biodegradation and metabolism

Reactions
  Toluene => Benzyl alcohol. Benzyl alcohol + 2 Oxidized ferredoxin + H2O <=> Toluene + Oxygen + 2 Reduced ferredoxin + 2 H+ (R02550, EC 1.14.15.26, 1.14.13.-). Catalysed by toluene monooxygenase electron transfer component: PT7_2459.
  Toluene => 3-Cresol. Toluene + Oxygen + NADPH + H+ <=> 3-Cresol + NADP+ + H2O (R03562, EC 1.14.13.-). Catalysed by toluene monooxygenase electron transfer component: PT7_2459.
  Toluene => 4-Cresol. Toluene + NADH + H+ + Oxygen <=> 4-Cresol + NAD+ + H2O (R05666, EC 1.14.13.236). Catalysed by toluene monooxygenase electron transfer component: PT7_2459.
  3-Chloro-2-methyldienelactone => 3-Chloro-2-methylmaleylacetate. 3-Chloro-2-methyldienelactone + H2O <=> 3-Chloro-2-methylmaleylacetate (R09220, EC 3.1.1.45). Catalysed by carboxymethylenebutenolidase: PT7_0456, PT7_0671.
  2-Chloro-5-methyl-cis-dienelactone => 2-Chloro-5-methylmaleylacetate. 2-Chloro-5-methyl-cis-dienelactone + H2O <=> 2-Chloro-5-methylmaleylacetate (R09222, EC 3.1.1.45). Catalysed by carboxymethylenebutenolidase: PT7_0456, PT7_0671.
  2-Chloro-5-methylmaleylacetate => 5-Methylmaleylacetate. 2-Chloro-5-methylmaleylacetate + NADH + H+ <=> 5-Methylmaleylacetate + NAD+ + Hydrochloric acid (R09223, EC 1.3.1.32). Catalysed by maleylacetate reductase: PT7_2250.
  5-Methylmaleylacetate => 2-Methyl-3-oxoadipate. 5-Methylmaleylacetate + NADH + H+ <=> 2-Methyl-3-oxoadipate + NAD+ (R09224, EC 1.3.1.32). Catalysed by maleylacetate reductase: PT7_2250.
